Benzoate degradation - Afipia carboxydohydrogena
KEGG pathway pcax00362
Organism: Afipia carboxydohydrogena (Prokaryotes > Bacteria > Alphaproteobacteria > Afipia)
Genes are placed on KEGG's reference pathway by orthology. The organism may not use every step.
Class: Metabolism > Xenobiotics biodegradation and metabolism

Reactions:
* 2-Oxo-2,3-dihydrofuran-5-acetate => 3-Oxoadipate. 2-Oxo-2,3-dihydrofuran-5-acetate + H2O <=> 3-Oxoadipate (R02991, EC 3.1.1.24). Catalysed by 3-oxoadipate enol-lactonase: pcaD (AFIC_001222).
* Cyclohexane-1-carboxylate => trans-4-Hydroxycyclohexanecarboxylate. Cyclohexane-1-carboxylate + 2 Reduced ferredoxin + Oxygen + 2 H+ <=> trans-4-Hydroxycyclohexanecarboxylate + 2 Oxidized ferredoxin + H2O (R13327, EC 1.14.15.40). Catalysed by ferredoxin, 2Fe-2S: AFIC_000613, AFIC_001096.
* Catechol => 2-Hydroxymuconate semialdehyde. Catechol + Oxygen <=> 2-Hydroxymuconate semialdehyde (R00816, EC 1.13.11.2). Catalysed by catechol 2,3-dioxygenase: AFIC_003000.
* 2-Hydroxymuconate <=> gamma-Oxalocrotonate (R03966, EC 5.3.2.6). Catalysed by 4-oxalocrotonate tautomerase: AFIC_001385, AFIC_002760.
* 3-Oxoadipyl-CoA => Succinyl-CoA + Acetyl-CoA. Succinyl-CoA + Acetyl-CoA <=> CoA + 3-Oxoadipyl-CoA (R00829, EC 2.3.1.16). Catalysed by acetyl-CoA acyltransferase: AFIC_000568.
* 2-Carboxy-2,5-dihydro-5-oxofuran-2-acetate <=> 2-Oxo-2,3-dihydrofuran-5-acetate. 2-Carboxy-2,5-dihydro-5-oxofuran-2-acetate <=> 2-Oxo-2,3-dihydrofuran-5-acetate + CO2 (R03470, EC 4.1.1.44). Catalysed by 4-carboxymuconolactone decarboxylase: AFIC_001443, AFIC_001498.
* 3-Hydroxypimeloyl-CoA => 3-Oxopimeloyl-CoA. 3-Hydroxypimeloyl-CoA + NAD+ <=> 3-Oxopimeloyl-CoA + NADH + H+ (R05305, EC 1.1.1.35). Catalysed by 3-hydroxyacyl-CoA dehydrogenase / enoyl-CoA hydratase / 3-hydroxybutyryl-CoA epimerase: AFIC_000947.
* 3-Oxopimeloyl-CoA => Glutaryl-CoA. 3-Oxopimeloyl-CoA + CoA <=> Glutaryl-CoA + Acetyl-CoA (R05586, EC 2.3.1.16). Catalysed by acetyl-CoA acyltransferase: AFIC_000568.
* Glutaryl-CoA => Crotonoyl-CoA. Glutaryl-CoA + Electron-transferring flavoprotein <=> Crotonoyl-CoA + Reduced electron-transferring flavoprotein + CO2 (R02488, EC 1.3.8.6). Catalysed by glutaryl-CoA dehydrogenase: AFIC_002316, AFIC_002501.
* Crotonoyl-CoA => (S)-3-Hydroxybutanoyl-CoA. (S)-3-Hydroxybutanoyl-CoA <=> Crotonoyl-CoA + H2O (R03026, EC 4.2.1.17). Catalysed by enoyl-CoA hydratase: AFIC_002499; 3-hydroxyacyl-CoA dehydrogenase / enoyl-CoA hydratase / 3-hydroxybutyryl-CoA epimerase: AFIC_000947.
* (S)-3-Hydroxybutanoyl-CoA => Acetoacetyl-CoA. (S)-3-Hydroxybutanoyl-CoA + NADP+ <=> Acetoacetyl-CoA + NADPH + H+ (R01976, EC 1.1.1.157). Catalysed by 3-hydroxybutyryl-CoA dehydrogenase: AFIC_000673, AFIC_002505.
* Acetoacetyl-CoA => Acetyl-CoA. 2 Acetyl-CoA <=> CoA + Acetoacetyl-CoA (R00238, EC 2.3.1.16, 2.3.1.9). Catalysed by acetyl-CoA C-acetyltransferase: AFIC_000568, AFIC_000365, AFIC_000946.
* 3-Sulfocatechol => 2-Hydroxymuconate. 3-Sulfocatechol + Oxygen + H2O <=> 2-Hydroxymuconate + Sulfite (R07795, EC 1.13.11.2). Catalysed by catechol 2,3-dioxygenase: AFIC_003000.
